Coenzyme F0 biosynthesis in Methanofollis tationis

Class: Cofactor biosynthesis. Proteins placed by automatic annotation (unreviewed entries).

Member: 5-amino-6-(D-ribitylamino)uracil--L-tyrosine 4-hydroxyphenyl transferase (EC 2.5.1.147). Genes: cofH (HWN36_06615, A0A7K4HPJ4)
  5-amino-6-(D-ribitylamino)uracil + L-tyrosine + S-adenosyl-L-methionine = 5-amino-5-(4-hydroxybenzyl)-6-(D-ribitylimino)-5,6-dihydrouracil + 2-iminoacetate + 5'-deoxyadenosine + L-methionine + H(+) [RHEA:55200]
Member: 7,8-didemethyl-8-hydroxy-5-deazariboflavin synthase (EC 4.3.1.32). Genes: cofG (HWN36_04180, A0A7K4HMM5)
  5-amino-5-(4-hydroxybenzyl)-6-(D-ribitylimino)-5,6-dihydrouracil + S-adenosyl-L-methionine = 7,8-didemethyl-8-hydroxy-5-deazariboflavin + 5'-deoxyadenosine + L-methionine + NH4(+) + H(+) [RHEA:55204]
